# Vesicle trafficking > post-Golgi trafficking > target membrane fusion > regulation > regulatory ATPase (NSF/SEC18)

Organism: Triticum dicoccoides
Source: MapMan bin assignment (PLAZA 5.0)

Genes assigned to this bin (2):
- LOC119287305 (vesicle-fusing ATPase-like)
- LOC119349027 (vesicle-fusing ATPase-like)

Identifier: 22.3.5.2.4
Parent bin: Vesicle trafficking > post-Golgi trafficking > target membrane fusion > regulation
